A KEGG organism pathway
Organism: Kitasatospora hibisci (Prokaryotes > Bacteria > Actinomycetota > Kitasatospora)
Projected from a reference pathway through KEGG orthologs, so not all of it need apply to this organism.
Only part of this genome's gene assignments is listed here.

Reaction sequence 1 (genes listed for only part of it)
1. L-Glutamate => L-Glutamyl-tRNA(Glu). tRNA(Glu) + L-Glutamate + ATP <=> L-Glutamyl-tRNA(Glu) + Diphosphate + AMP (R05578, EC 6.1.1.17). Catalysed by glutamyl-tRNA synthetase: gltX (ACF9IK_12260).
2. L-Glutamyl-tRNA(Glu) => (S)-4-Amino-5-oxopentanoate. Reaction R04109.
3. (S)-4-Amino-5-oxopentanoate => 5-Aminolevulinate. 5-Aminolevulinate <=> (S)-4-Amino-5-oxopentanoate (R02272, EC 5.4.3.8). Catalysed by glutamate-1-semialdehyde 2,1-aminomutase: hemL (ACF9IK_20835).
4. 5-Aminolevulinate => Porphobilinogen. 2 5-Aminolevulinate <=> Porphobilinogen + 2 H2O (R00036, EC 4.2.1.24). Catalysed by porphobilinogen synthase: hemB (ACF9IK_20765).
5. Porphobilinogen => Hydroxymethylbilane. 4 Porphobilinogen + H2O <=> Hydroxymethylbilane + 4 Ammonia (R00084, EC 2.5.1.61). Catalysed by hydroxymethylbilane synthase: hemC (ACF9IK_20755), hemC (ACF9IK_23535).
6. Hydroxymethylbilane => Uroporphyrinogen III. Reaction R03165.
7. Uroporphyrinogen III => Coproporphyrinogen III. Uroporphyrinogen III <=> Coproporphyrinogen III + 4 CO2 (R03197, EC 4.1.1.37). Catalysed by uroporphyrinogen decarboxylase: hemE (ACF9IK_10800).
8. Coproporphyrinogen III => Protoporphyrinogen IX. Reaction R03220 or R06895.
9. Protoporphyrinogen IX => Protoporphyrin. Protoporphyrinogen IX + 3 Oxygen <=> Protoporphyrin + 3 Hydrogen peroxide (R03222, EC 1.3.3.4). Catalysed by protoporphyrinogen/coproporphyrinogen III oxidase: hemG (ACF9IK_10785).
10. Protoporphyrin => Heme. Reaction R00310.

Reaction sequence 2 (genes listed for only part of it)
1. L-Glutamyl-tRNA(Glu) => (S)-4-Amino-5-oxopentanoate. Reaction R04109.
2. (S)-4-Amino-5-oxopentanoate => 5-Aminolevulinate. Reaction R02272 (hemL), as in step 3 of reaction sequence 1.
3. 5-Aminolevulinate => Porphobilinogen. Reaction R00036 (hemB), as in step 4 of reaction sequence 1.
4. Porphobilinogen => Hydroxymethylbilane. Reaction R00084 (hemC), as in step 5 of reaction sequence 1.
5. Hydroxymethylbilane => Uroporphyrinogen III. Reaction R03165.
6. Uroporphyrinogen III => Precorrin 2. 2 S-Adenosyl-L-methionine + Uroporphyrinogen III <=> 2 S-Adenosyl-L-homocysteine + Precorrin 2 (R03194, EC 2.1.1.107). Catalysed by uroporphyrin-III C-methyltransferase / precorrin-2 dehydrogenase / sirohydrochlorin ferrochelatase: cobA (ACF9IK_28320).
7. Precorrin 2 => Sirohydrochlorin. Precorrin 2 + NAD+ <=> Sirohydrochlorin + NADH + H+ (R03947, EC 1.3.1.76). Catalysed by uroporphyrin-III C-methyltransferase / precorrin-2 dehydrogenase / sirohydrochlorin ferrochelatase: cobA.
8. Sirohydrochlorin => Siroheme. Siroheme + 2 H+ <=> Fe2+ + Sirohydrochlorin (R02864, EC 4.99.1.4). Catalysed by uroporphyrin-III C-methyltransferase / precorrin-2 dehydrogenase / sirohydrochlorin ferrochelatase: cobA.

Reaction sequence 3 (genes listed for only part of it)
1. L-Glutamyl-tRNA(Glu) => (S)-4-Amino-5-oxopentanoate. Reaction R04109.
2. (S)-4-Amino-5-oxopentanoate => 5-Aminolevulinate. Reaction R02272 (hemL), as in step 3 of reaction sequence 1.
3. 5-Aminolevulinate => Porphobilinogen. Reaction R00036 (hemB), as in step 4 of reaction sequence 1.
4. Porphobilinogen => Hydroxymethylbilane. Reaction R00084 (hemC), as in step 5 of reaction sequence 1.
5. Hydroxymethylbilane => Uroporphyrinogen III. Reaction R03165.
6. Uroporphyrinogen III => Coproporphyrinogen III. Reaction R03197 (hemE), as in step 7 of reaction sequence 1.
7. Coproporphyrinogen III => Coproporphyrin III. Coproporphyrinogen III + 3 Oxygen <=> Coproporphyrin III + 3 Hydrogen peroxide (R04178, EC 1.3.3.15). Catalysed by protoporphyrinogen/coproporphyrinogen III oxidase: hemG.
8. Coproporphyrin III => Fe-coproporphyrin III. Reaction R11329.
9. Fe-coproporphyrin III => Heme. Fe-coproporphyrin III + 2 Hydrogen peroxide <=> Heme + 2 CO2 + 4 H2O (R11522, EC 1.3.98.5). Catalysed by hydrogen peroxide-dependent heme synthase: hemQ (ACF9IK_10780).

Further reactions
- Cobalt-precorrin 4 => Cobalt-precorrin 5A. Cobalt-precorrin 4 + S-Adenosyl-L-methionine <=> Cobalt-precorrin 5A + S-Adenosyl-L-homocysteine (R05810, EC 2.1.1.271). Catalysed by precorrin-4/cobalt-precorrin-4 C11-methyltransferase: cobM (ACF9IK_07025).
- Cobalt-dihydro-precorrin 6 => Cobalt-precorrin 7. Cobalt-dihydro-precorrin 6 + S-Adenosyl-L-methionine <=> Cobalt-precorrin 7 + S-Adenosyl-L-homocysteine + CO2 (R07774, EC 2.1.1.196). Catalysed by precorrin-6B C5,15-methyltransferase / cobalt-precorrin-6B C5,C15-methyltransferase: cbiE (ACF9IK_07020), cbiE (ACF9IK_28310).
- Cobalt-precorrin 7 => Cobalt-precorrin 8. Cobalt-precorrin 7 + S-Adenosyl-L-methionine <=> Cobalt-precorrin 8 + S-Adenosyl-L-homocysteine (R07775, EC 2.1.1.289). Catalysed by precorrin-6B C5,15-methyltransferase / cobalt-precorrin-6B C5,C15-methyltransferase: cbiE.
- Cobyrinate => Cob(II)yrinate a,c diamide. Cobyrinate + 2 L-Glutamine + 2 ATP + 2 H2O <=> Cob(II)yrinate a,c diamide + 2 L-Glutamate + 2 ADP + 2 Orthophosphate (R05815, EC 6.3.5.11). Catalysed by cobyrinic acid a,c-diamide synthase: ACF9IK_10180.
- Precorrin 4 => Precorrin 5. S-Adenosyl-L-methionine + Precorrin 4 <=> S-Adenosyl-L-homocysteine + Precorrin 5 (R05181, EC 2.1.1.133). Catalysed by precorrin-4/cobalt-precorrin-4 C11-methyltransferase: cobM.
- Precorrin 6Y => Precorrin 8X. 2 S-Adenosyl-L-methionine + Precorrin 6Y <=> 2 S-Adenosyl-L-homocysteine + Precorrin 8X + CO2 (R05149, EC 2.1.1.132). Catalysed by precorrin-6B C5,15-methyltransferase / cobalt-precorrin-6B C5,C15-methyltransferase: cbiE.
- Hydrogenobyrinate => Hydrogenobyrinate a,c diamide. Hydrogenobyrinate + 2 L-Glutamine + 2 ATP + 2 H2O <=> Hydrogenobyrinate a,c diamide + 2 Orthophosphate + 2 L-Glutamate + 2 ADP (R05224, EC 6.3.5.9). Catalysed by cobyrinic acid a,c-diamide synthase: ACF9IK_10180.
- Hydrogenobyrinate a,c diamide => Cob(II)yrinate a,c diamide. Hydrogenobyrinate a,c diamide + Cobalt ion + ATP + H2O <=> Cob(II)yrinate a,c diamide + Orthophosphate + ADP + H+ (R05227, EC 6.6.1.2). Catalysed by cobaltochelatase CobN: cobN (ACF9IK_07070).
- Cob(II)yrinate a,c diamide => Adenosyl cobyrinate a,c diamide. 2 ATP + 2 Cob(II)yrinate a,c diamide + [Reduced NADPH---hemoprotein reductase] <=> 2 Triphosphate + 2 Adenosyl cobyrinate a,c diamide + [Oxidized NADPH---hemoprotein reductase] (R12184, EC 2.5.1.17). Catalysed by cob(I)alamin adenosyltransferase: cobO (ACF9IK_10175).
- Adenosyl cobinamide => Adenosyl cobinamide phosphate. Adenosyl cobinamide + ATP <=> Adenosyl cobinamide phosphate + ADP (R05221, EC 2.7.1.156). Catalysed by adenosylcobinamide kinase / adenosylcobinamide-phosphate guanylyltransferase: cobU (ACF9IK_25780).
- Adenosyl cobinamide => Adenosyl cobinamide phosphate. Adenosyl cobinamide + GTP <=> Adenosyl cobinamide phosphate + GDP (R06558, EC 2.7.1.156). Catalysed by adenosylcobinamide kinase / adenosylcobinamide-phosphate guanylyltransferase: cobU.
- Adenosyl cobinamide phosphate => Adenosine-GDP-cobinamide. Adenosyl cobinamide phosphate + GTP <=> Adenosine-GDP-cobinamide + Diphosphate (R05222, EC 2.7.7.62). Catalysed by adenosylcobinamide kinase / adenosylcobinamide-phosphate guanylyltransferase: cobU.
- Cob(I)yrinate a,c diamide => Adenosyl cobyrinate a,c diamide. Cob(I)yrinate a,c diamide + ATP <=> Adenosyl cobyrinate a,c diamide + Triphosphate (R05220, EC 2.5.1.17). Catalysed by cob(I)alamin adenosyltransferase: cobO.
- Uroporphyrinogen I => Coproporphyrinogen I. Uroporphyrinogen I <=> Coproporphyrinogen I + 4 CO2 (R04972, EC 4.1.1.37). Catalysed by uroporphyrinogen decarboxylase: hemE.
- Fe2+ => Fe3+. Oxygen + 4 Fe2+ + 4 H+ <=> 4 Fe3+ + 2 H2O (R00078, EC 1.16.3.1). Catalysed by bacterioferritin: bfr (ACF9IK_26040).
- Heme => Heme O. Heme + H2O + trans,trans-Farnesyl diphosphate <=> Heme O + Diphosphate (R07411, EC 2.5.1.141). Catalysed by heme o synthase: ACF9IK_10570.
- Cob(I)alamin => Cobamide coenzyme. ATP + Cob(I)alamin <=> Triphosphate + Cobamide coenzyme (R01492, EC 2.5.1.17). Catalysed by cob(I)alamin adenosyltransferase: cobO.
- Cobinamide => Adenosyl cobinamide. ATP + Cobinamide <=> Triphosphate + Adenosyl cobinamide (R07268, EC 2.5.1.17). Catalysed by cob(I)alamin adenosyltransferase: cobO.

Name of this pathway: Porphyrin metabolism - Kitasatospora hibisci
KEGG pathway knb00860
Class: Metabolism > Metabolism of cofactors and vitamins

Modules complete in this genome
- Heme biosynthesis, plants and bacteria, glutamate => heme (M00121)
- Cobalamin biosynthesis, cobyrinate a,c-diamide => cobalamin (M00122)
